A KEGG organism pathway
Organism: Agathobaculum sp. NTUH-O15-33 (Prokaryotes > Bacteria > Clostridia > Agathobaculum)
Projected from a reference pathway through KEGG orthologs, so not all of it need apply to this organism.

Genes
- RWV98_05405: hydroxymethylglutaryl-CoA lyase [K01640; EC 4.1.3.4]
- RWV98_16520: superoxide dismutase family protein [K04565; EC 1.15.1.1]

This pathway is Peroxisome - Agathobaculum sp. NTUH-O15-33.
KEGG pathway agat04146
Class: Cellular Processes > Transport and catabolism

Peroxisomes are essential organelles that play a key role in redox signalling and lipid homeostasis. They contribute to many crucial metabolic processes such as fatty acid oxidation, biosynthesis of ether lipids and free radical detoxification. The biogenesis of peroxisomes starts with the early peroxins PEX3, PEX16 and PEX19 and proceeds via several steps. The import of membrane proteins into peroxisomes needs PEX19 for recognition, targeting and insertion via docking at PEX3. Matrix proteins in the cytosol are recognized by peroxisomal targeting signals (PTS) and transported to the docking complex at the peroxisomal membrane. Peroxisomes' deficiencies lead to severe and often fatal inherited peroxisomal disorders (PD). PDs are usually classified in two groups. The first group is disorders of peroxisome biogenesis which include Zellweger syndrome, and the second group is single peroxisomal enzyme deficiencies.
